Methylobacillus flagellatus KT
==============================

Carbohydrate-active enzymes of this genome, by CAZy family (locus or protein name [GenBank protein]).
Taxonomy ID: 265072
Lineage: cellular organisms; Bacteria; Pseudomonadati; Pseudomonadota; Betaproteobacteria; Nitrosomonadales; Methylophilaceae; Methylobacillus; Methylobacillus flagellatus
Glycoside Hydrolases (GH) in 28 proteins; GlycosylTransferases (GT) in 30 proteins; Carbohydrate Esterases (CE) in 1 proteins; Carbohydrate-Binding Modules (CBM) in 4 proteins

GH1
  Mfla_1193 [ABE49461.1]
GH2
  Mfla_0006 [ABE48277.1]
GH3
  Mfla_1845 [ABE50112.1]
GH5
  Mfla_2014 [ABE50281.1]
GH13
  amylosucrase (MFAS;Mfla_2611) [ABE50875.1]
  Mfla_1419 [ABE49687.1]
  Mfla_1418 [ABE49686.1]
  Mfla_1416 [ABE49684.1]
GH17
  Mfla_1373 [ABE49641.1]
GH17+GT2
  Mfla_1372 [ABE49640.1]
GH23
  Mfla_2410 [ABE50675.1]
  Mfla_2261 [ABE50528.1]
  Mfla_1482 [ABE49750.1]
  Mfla_1131 [ABE49399.1]
  Mfla_0421 [ABE48691.1]
GH24
  Mfla_0965 [ABE49233.1]
  Mfla_0821 [ABE49089.1]
GH57
  Mfla_1370 [ABE49638.1]
  Mfla_1369 [ABE49637.1]
GH73
  Mfla_1962 [ABE50229.1]
GH102
  Mfla_2635 [ABE50898.1]
GH103
  Mfla_1213 [ABE49481.1]
GH176
  Mfla_0486 [ABE48756.1]
GHnc
  Mfla_1501 [ABE49769.1]
  Mfla_2496 [ABE50761.1]
GT2
  Mfla_2650 [ABE50913.1]
  Mfla_2017 [ABE50284.1]
  Mfla_2016 [ABE50283.1]
  Mfla_1377 [ABE49645.1]
GT4
  Mfla_2610 [ABE50874.1]
  Mfla_2013 [ABE50280.1]
  Mfla_1739 [ABE50007.1]
  Mfla_1275 [ABE49543.1]
  Mfla_1273 [ABE49541.1]
  Mfla_1195 [ABE49463.1]
  Mfla_0790 [ABE49058.1]
  Mfla_0763 [ABE49031.1]
  Mfla_0754 [ABE49022.1]
  Mfla_0487 [ABE48757.1]
GT5
  Mfla_1472 [ABE49740.1]
GT9
  Mfla_0768 [ABE49036.1]
  Mfla_0753 [ABE49021.1]
GT19
  Mfla_1517 [ABE49785.1]
GT28
  Mfla_2269 [ABE50536.1]
GT30
  Mfla_2536 [ABE50801.1]
GT35
  Mfla_1023 [ABE49291.1]
  Mfla_0879 [ABE49147.1]
GT41
  Mfla_2639 [ABE50902.1]
  Mfla_1389 [ABE49657.1]
GT51
  Mfla_2462 [ABE50727.1]
  Mfla_2444 [ABE50709.1]
GT119
  Mfla_2270 [ABE50537.1]
  Mfla_2495 [ABE50760.1]
GTnc
  Mfla_2015 [ABE50282.1]
CE11
  Mfla_2262 [ABE50529.1]
CBM48+GH13
  Mfla_1417 [ABE49685.1]
  Mfla_1367 [ABE49635.1]
  Mfla_1189 [ABE49457.1]
CBM50
  Mfla_1826 [ABE50093.1]